Cagra.6845s0024 targets
Capsella grandiflora, PlantRegMap

Method: promoter motif matches that lie in conserved elements or pass the FunTFBS conservation filter

Targets with a functional binding site (FunTFBS) (15):
Cagra.0114s0056, Cagra.0154s0032, Cagra.0228s0067, Cagra.0568s0010, Cagra.0578s0045, Cagra.10702s0008, Cagra.1317s0059, Cagra.14571s0009, Cagra.1561s0002, Cagra.1757s0005, Cagra.17899s0002, Cagra.2654s0001, Cagra.2848s0012, Cagra.6989s0001, Cagra.8123s0005

Targets with a motif in a conserved element (69):
Cagra.0056s0014, Cagra.0096s0025, Cagra.0114s0044, Cagra.0255s0018, Cagra.0402s0008, Cagra.0569s0017, Cagra.0569s0030, Cagra.0596s0029, Cagra.0612s0038, Cagra.0613s0012, Cagra.0635s0023, Cagra.0799s0026, Cagra.0820s0002, Cagra.0922s0002, Cagra.1080s0020, Cagra.1085s0053, Cagra.1085s0064, Cagra.1103s0001, Cagra.12076s0014, Cagra.1361s0051, Cagra.1365s0086, Cagra.1372s0017, Cagra.1475s0003, Cagra.15036s0002, Cagra.1504s0016,
Cagra.1508s0037, Cagra.1632s0005, Cagra.1632s0010, Cagra.1642s0047, Cagra.1642s0096, Cagra.1642s0100, Cagra.1670s0010, Cagra.1671s0184, Cagra.1681s0033, Cagra.1841s0002, Cagra.1961s0022, Cagra.1968s0095, Cagra.2098s0045, Cagra.2248s0003, Cagra.2252s0022, Cagra.2261s0012, Cagra.2306s0002, Cagra.2350s0096, Cagra.2471s0060, Cagra.2489s0007, Cagra.2584s0012, Cagra.3086s0002, Cagra.3160s0003, Cagra.3356s0092, Cagra.3467s0049,
Cagra.3782s0004, Cagra.3823s0007, Cagra.3924s0014, Cagra.4084s0002, Cagra.4205s0013, Cagra.4205s0014, Cagra.4214s0002, Cagra.4290s0019, Cagra.4395s0163, Cagra.4396s0012, Cagra.5120s0007, Cagra.5641s0026, Cagra.6369s0005, Cagra.6845s0029, Cagra.6942s0023, Cagra.7393s0015, Cagra.7993s0010, Cagra.8111s0003, Cagra.9217s0020
